GDP-L-fucose biosynthesis via de novo pathway in Larkinella terrae

Class: Nucleotide-sugar biosynthesis. Proteins placed by automatic annotation (unreviewed entries).

Sub-pathway: GDP-L-fucose from GDP-alpha-D-mannose
Step 2 of 2: GDP-L-fucose synthase (EC 1.1.1.271). Genes: fcl (GJJ30_06010, A0A7K0EGK6), fcl (GJJ30_09215, A0A7K0EI08)
  GDP-beta-L-fucose + NADP(+) = GDP-4-dehydro-alpha-D-rhamnose + NADPH + H(+) [RHEA:18885]
